MapMan bin: Phytohormone action > strigolactone > biosynthesis > carotenoid cleavage dioxygenase (CCD7)
Species: Saccharum spontaneum
Database: MapMan bin assignment (PLAZA 5.0)
Identifier: 11.9.1.2
Parent bin: Phytohormone action > strigolactone > biosynthesis

Genes assigned to this bin (3):
- Sspon.05G0031860-1C
- Sspon.05G0031860-1P
- Sspon.05G0031860-2D
